5-phospho-alpha-D-ribose 1-diphosphate biosynthesis in Antarctobacter heliothermus

Class: Metabolic intermediate biosynthesis. Proteins placed by automatic annotation (unreviewed entries).

Sub-pathway: 5-phospho-alpha-D-ribose 1-diphosphate from D-ribose 5-phosphate (route I)
Step 1 of 1: ribose-phosphate diphosphokinase (EC 2.7.6.1). Genes: prs (ANTHELSMS3_00493, A0A222DZ75)
  D-ribose 5-phosphate + ATP = 5-phospho-alpha-D-ribose 1-diphosphate + AMP + H(+) [RHEA:15609]

Sub-pathway: 5-phospho-alpha-D-ribose 1-diphosphate from D-ribose 5-phosphate (route II)
Step 3 of 3: ribose 1,5-bisphosphate phosphokinase (EC 2.7.4.23). Genes: phnN (ANTHELSMS3_00435, A0A222DYV2)
  alpha-D-ribose 1,5-bisphosphate + ATP = 5-phospho-alpha-D-ribose 1-diphosphate + ADP [RHEA:20109]

Not placed at a step:
Member: phosphopentomutase (EC 5.4.2.7). Genes: deoB (ANTHELSMS3_00370, A0A222DZF9)
  alpha-D-ribose 1-phosphate = D-ribose 5-phosphate [RHEA:18793]
  2-deoxy-alpha-D-ribose 1-phosphate = 2-deoxy-D-ribose 5-phosphate [RHEA:27658]
